A KEGG organism pathway
Organism: Candidatus Bipolaricaulis anaerobius (Prokaryotes > Bacteria > Bacteria incertae sedis > Bipolaricaulis)
Derived from the reference map by orthology, which does not show that the pathway is active here.

Reactions:
* Acetoacetyl-[acp] <=> (3R)-3-Hydroxybutanoyl-[acyl-carrier protein]. (3R)-3-Hydroxybutanoyl-[acyl-carrier protein] + NADP+ <=> Acetoacetyl-[acp] + NADPH + H+ (R04533, EC 1.1.1.100). Catalysed by 3-oxoacyl-[acyl-carrier protein] reductase: fabG (BARAN1_1077), fabG (BARAN1_1079).
* 3-Oxohexanoyl-[acp] <=> (3R)-3-Hydroxyhexanoyl-[acyl-carrier protein]. (3R)-3-Hydroxyhexanoyl-[acyl-carrier protein] + NADP+ <=> 3-Oxohexanoyl-[acp] + NADPH + H+ (R04953, EC 1.1.1.100). Catalysed by 3-oxoacyl-[acyl-carrier protein] reductase: fabG.
* 3-Oxooctanoyl-[acp] <=> (3R)-3-Hydroxyoctanoyl-[acyl-carrier protein]. (3R)-3-Hydroxyoctanoyl-[acyl-carrier protein] + NADP+ <=> 3-Oxooctanoyl-[acp] + NADPH + H+ (R04536, EC 1.1.1.100). Catalysed by 3-oxoacyl-[acyl-carrier protein] reductase: fabG.
* 3-Oxodecanoyl-[acp] <=> (3R)-3-Hydroxydecanoyl-[acyl-carrier protein]. (3R)-3-Hydroxydecanoyl-[acyl-carrier protein] + NADP+ <=> 3-Oxodecanoyl-[acp] + NADPH (R04534, EC 1.1.1.100). Catalysed by 3-oxoacyl-[acyl-carrier protein] reductase: fabG.
* 3-Oxododecanoyl-[acp] <=> (3R)-3-Hydroxydodecanoyl-[acyl-carrier protein]. (3R)-3-Hydroxydodecanoyl-[acyl-carrier protein] + NADP+ <=> 3-Oxododecanoyl-[acp] + NADPH + H+ (R04964, EC 1.1.1.100). Catalysed by 3-oxoacyl-[acyl-carrier protein] reductase: fabG.
* 3-Oxotetradecanoyl-[acp] <=> (3R)-3-Hydroxytetradecanoyl-[acyl-carrier protein]. (3R)-3-Hydroxytetradecanoyl-[acyl-carrier protein] + NADP+ <=> 3-Oxotetradecanoyl-[acp] + NADPH + H+ (R04566, EC 1.1.1.100). Catalysed by 3-oxoacyl-[acyl-carrier protein] reductase: fabG.
* 3-Oxohexadecanoyl-[acp] <=> (3R)-3-Hydroxypalmitoyl-[acyl-carrier protein]. (3R)-3-Hydroxypalmitoyl-[acyl-carrier protein] + NADP+ <=> 3-Oxohexadecanoyl-[acp] + NADPH + H+ (R04543, EC 1.1.1.100). Catalysed by 3-oxoacyl-[acyl-carrier protein] reductase: fabG.
* Acetyl-CoA + Malonyl-[acyl-carrier protein] => Acetoacetyl-[acp]. Acetyl-CoA + Malonyl-[acyl-carrier protein] <=> Acetoacetyl-[acp] + CoA + CO2 (R10707, EC 2.3.1.180). Catalysed by 3-oxoacyl-[acyl-carrier-protein] synthase III: BARAN1_1076.
* Hexadecanoic acid => Palmitoyl-CoA. ATP + Hexadecanoic acid + CoA <=> AMP + Palmitoyl-CoA + Diphosphate (R01280, EC 6.2.1.3). Catalysed by long-chain-fatty-acid---CoA ligase: BARAN1_0110, fadD (BARAN1_0848).
* 3-Oxoacyl-[acyl-carrier protein] <=> (3R)-3-Hydroxyacyl-[acyl-carrier protein]. (3R)-3-Hydroxyacyl-[acyl-carrier protein] + NADP+ <=> 3-Oxoacyl-[acyl-carrier protein] + NADPH + H+ (R02767, EC 1.1.1.100). Catalysed by 3-oxoacyl-[acyl-carrier protein] reductase: fabG.
* 3-Oxostearoyl-[acp] <=> (3R)-3-Hydroxyoctadecanoyl-[acyl-carrier protein]. 3-Oxostearoyl-[acp] + NADPH + H+ <=> (3R)-3-Hydroxyoctadecanoyl-[acyl-carrier protein] + NADP+ (R07763, EC 1.1.1.100). Catalysed by 3-oxoacyl-[acyl-carrier protein] reductase: fabG.
* Long-chain fatty acid => Long-chain acyl-CoA. ATP + Long-chain fatty acid + CoA <=> AMP + Diphosphate + Long-chain acyl-CoA (R00390, EC 6.2.1.3). Catalysed by long-chain-fatty-acid---CoA ligase: BARAN1_0110, fadD.

Other genes on the map:
* acpP (BARAN1_0403): acyl carrier protein (ACP) [K02078]

Name of this pathway: Fatty acid biosynthesis - Candidatus Bipolaricaulis anaerobius
KEGG pathway bana00061
Class: Metabolism > Lipid metabolism

Modules complete in this genome:
* beta-Oxidation, acyl-CoA synthesis (M00086)
